Caffeine metabolism - Malus domestica (apple)
KEGG pathway mdm00232
Organism: Malus domestica (apple) (Eukaryotes > Plants > Eudicots > Rose family)
The steps and any description are KEGG's general ones. This genome's genes are matched to them by orthology.
Class: Metabolism > Biosynthesis of other secondary metabolites

Reactions:
* 1-Methylxanthine => 1-Methyluric acid. 1-Methylxanthine + H2O + Oxygen <=> 1-Methyluric acid + Hydrogen peroxide (R07942, EC 1.17.3.2). Catalysed by xanthine dehydrogenase/oxidase: 103434098, 103440363, 103447973, 114823473.
* 1,3,7-Trimethyluric acid => 3,6,8-Trimethylallantoin. 1,3,7-Trimethyluric acid + Oxygen + 2 H2O <=> 3,6,8-Trimethylallantoin + CO2 + Hydrogen peroxide (R07981, EC 1.7.3.3). Catalysed by urate oxidase: 103418481, 103438828.
* 1,7-Dimethylxanthine => 1,7-Dimethyluric acid. 1,7-Dimethylxanthine + Oxygen + H2O <=> 1,7-Dimethyluric acid + Hydrogen peroxide (R07977, EC 1.17.3.2). Catalysed by xanthine dehydrogenase/oxidase: 103434098, 103440363, 103447973, 114823473.
* Theobromine => 3,7-Dimethyluric acid. Theobromine + H2O + Oxygen <=> 3,7-Dimethyluric acid + Hydrogen peroxide (R07978, EC 1.17.3.2). Catalysed by xanthine dehydrogenase/oxidase: 103434098, 103440363, 103447973, 114823473.
* 7-Methylxanthine => 7-Methyluric acid. 7-Methylxanthine + Oxygen + H2O <=> 7-Methyluric acid + Hydrogen peroxide (R07979, EC 1.17.3.2). Catalysed by xanthine dehydrogenase/oxidase: 103434098, 103440363, 103447973, 114823473.
